Heme A biosynthesis in Palleronia pelagia

Class: Porphyrin-containing compound metabolism. Proteins placed by automatic annotation (unreviewed entries).

Sub-pathway: heme A from heme O
Step 1 of 1: heme a synthase (EC 1.17.99.9). Genes: ctaA (SAMN04488011_101810, A0A1H8C0B5)
  Fe(II)-heme o + 2 A + H2O = Fe(II)-heme a + 2 AH2 [RHEA:63388]
